# Lipid metabolism > lipid droplet-associated activities > associated factor (LDAP)

Organism: Phyllostachys edulis
Source: MapMan bin assignment (PLAZA 5.0)

Genes assigned to this bin (7):
- PH02Gene46065
- PH02Gene36220
- PH02Gene25293
- PH02Gene21768
- PH02Gene17031
- PH02Gene47422
- PH02Gene50330

Identifier: 5.9.5
Parent bin: Lipid metabolism > lipid droplet-associated activities
